Glycerophospholipid metabolism - Gossypium arboreum (tree cotton)
KEGG pathway gab00564
Organism: Gossypium arboreum (tree cotton) (Eukaryotes > Plants > Eudicots > Mallow family)
Projected from a reference pathway through KEGG orthologs, so not all of it need apply to this organism.
Class: Metabolism > Lipid metabolism

Phosphatidylethanolamine (PE) biosynthesis, ethanolamine => PE (module M00092, complete in this genome):
1. Ethanolamine => Ethanolamine phosphate. ATP + Ethanolamine <=> ADP + Ethanolamine phosphate (R01468, EC 2.7.1.82). Catalysed by ethanolamine kinase: 108453228, 108468123, 108485739; choline/ethanolamine kinase: 108450655, 108451919, 108464150, 108484307.
2. Ethanolamine phosphate => CDP-ethanolamine. CTP + Ethanolamine phosphate <=> Diphosphate + CDP-ethanolamine (R02038, EC 2.7.7.14). Catalysed by ethanolamine-phosphate cytidylyltransferase: 108456383, 108464174, 108475131.
3. CDP-ethanolamine => Phosphatidylethanolamine. CDP-ethanolamine + 1,2-Diacyl-sn-glycerol <=> CMP + Phosphatidylethanolamine (R02057, EC 2.7.8.1). Catalysed by ethanolaminephosphotransferase: 108459440, 108463031, 108480178, 108487240, 128290406.

Phosphatidylcholine (PC) biosynthesis, choline => PC (module M00090, partly present):
1. Choline => Choline phosphate. ATP + Choline <=> ADP + Choline phosphate (R01021, EC 2.7.1.32). Catalysed by choline/ethanolamine kinase: 108450655, 108451919, 108464150, 108484307.
2. Choline phosphate => CDP-choline. CTP + Choline phosphate <=> Diphosphate + CDP-choline (R01890, EC 2.7.7.15). Catalysed by choline-phosphate cytidylyltransferase: 108456596, 108470865.
3. CDP-choline => Phosphatidylcholine. Reaction R01321. No gene is listed for this step.

Phosphatidylethanolamine (PE) biosynthesis, PA => PS => PE (module M00093, partly present):
1. Phosphatidate => CDP-diacylglycerol. CTP + Phosphatidate <=> Diphosphate + CDP-diacylglycerol (R01799, EC 2.7.7.41). Catalysed by phosphatidate cytidylyltransferase: 108453855, 108458318, 108467977, 108480332, 108483685, 108489885.
2. CDP-diacylglycerol => Phosphatidylserine. Reaction R01800. No gene is listed for this step.
3. Phosphatidylserine => Phosphatidylethanolamine. Phosphatidylserine <=> Phosphatidylethanolamine + CO2 (R02055, EC 4.1.1.65). Catalysed by phosphatidylserine decarboxylase: 108479599, 108480769.

Further reactions:
* Phosphatidyl-N-methylethanolamine => Phosphatidyl-N-dimethylethanolamine. S-Adenosyl-L-methionine + Phosphatidyl-N-methylethanolamine <=> S-Adenosyl-L-homocysteine + Phosphatidyl-N-dimethylethanolamine (R03424, EC 2.1.1.71). Catalysed by phosphatidyl-N-methylethanolamine N-methyltransferase: 108484191.
* Phosphatidyl-N-dimethylethanolamine => Phosphatidylcholine. S-Adenosyl-L-methionine + Phosphatidyl-N-dimethylethanolamine <=> S-Adenosyl-L-homocysteine + Phosphatidylcholine (R01320, EC 2.1.1.71). Catalysed by phosphatidyl-N-methylethanolamine N-methyltransferase: 108484191.
* Phosphatidylcholine => Phosphatidate. Phosphatidylcholine + H2O <=> Phosphatidate + Choline (R01310, EC 3.1.4.4). Catalysed by phospholipase D1/2: 108450873, 108453753, 108459683, 108465824, 108466987, 108467620, 108472561, 108472652, 108473433, 108473621, 108478270, 108479386, 108480190, 108481929, 108483125, 108484051, 108485869, 108487029; phospholipase D3/4: 108469332, 108484788.
* Phosphatidate => 1,2-Diacyl-sn-glycerol. Phosphatidate + H2O <=> 1,2-Diacyl-sn-glycerol + Orthophosphate (R02239, EC 3.1.3.4). Catalysed by phosphatidate phosphatase LPIN: 108453698, 108455705, 108458339, 108458840, 108476526, 108483342; diacylglycerol diphosphate phosphatase / phosphatidate phosphatase: 108451026, 108455362, 108465816, 108482861.
* 1,2-Diacyl-sn-glycerol => Phosphatidate. ATP + 1,2-Diacyl-sn-glycerol <=> ADP + Phosphatidate (R02240, EC 2.7.1.107). Catalysed by diacylglycerol kinase (ATP): 108452887, 108454532, 108464241, 108468142, 108477360, 108479835, 108480996, 108485443.
* Phosphatidylcholine => Choline phosphate + 1,2-Diacyl-sn-glycerol. Phosphatidylcholine + H2O <=> 1,2-Diacyl-sn-glycerol + Choline phosphate (R01312, EC 3.1.4.3). Catalysed by phospholipase C: 108451715, 108461152, 108472788, 108479828, 108480300, 108480409, 108487439.
* Phosphatidylcholine => 1-Acyl-sn-glycero-3-phosphocholine. Phosphatidylcholine + H2O <=> 1-Acyl-sn-glycero-3-phosphocholine + Fatty acid (R01315, EC 3.1.1.4). Catalysed by secretory phospholipase A2: 108449944; TAG lipase / steryl ester hydrolase / phospholipase A2 / LPA acyltransferase: 108464131.
* 1-Acyl-sn-glycero-3-phosphocholine => Phosphatidylcholine. Acyl-CoA + 1-Acyl-sn-glycero-3-phosphocholine <=> CoA + Phosphatidylcholine (R01318, EC 2.3.1.23). Catalysed by lysophosphatidylcholine acyltransferase / lyso-PAF acetyltransferase: 108450790, 108458161, 108474290, 108483318, 108484719; lysophospholipid acyltransferase: 108453439, 108476880, 108480751, 108483717, 108487943, 108489215.
* Phosphatidylcholine => 2-Acyl-sn-glycero-3-phosphocholine. Phosphatidylcholine + H2O <=> 2-Acyl-sn-glycero-3-phosphocholine + Fatty acid (R01316, EC 3.1.1.32). Catalysed by phospholipase A1: 108462090, 108481631, 108482830; phospholipase A1: 108457659, 108469894, 108489408.
* sn-Glycero-3-phosphocholine => sn-Glycerol 3-phosphate + Choline. sn-Glycero-3-phosphocholine + H2O <=> Choline + sn-Glycerol 3-phosphate (R01030, EC 3.1.4.46). Catalysed by glycerophosphoryl diester phosphodiesterase: 108467421; glycerophosphodiester phosphodiesterase: 108470887, 108484687, 108489719.
* sn-Glycerol 3-phosphate <=> Glycerone phosphate. sn-Glycerol 3-phosphate + NAD+ <=> Glycerone phosphate + NADH + H+ (R00842, EC 1.1.1.8). Catalysed by glycerol-3-phosphate dehydrogenase (NAD+): 108454130, 108454172, 108458282, 108458504, 108483916.
* 1-Acyl-sn-glycerol 3-phosphate => Phosphatidate. Phosphatidate + CoA <=> 1-Acyl-sn-glycerol 3-phosphate + Acyl-CoA (R02241, EC 2.3.1.51). Catalysed by 1-acyl-sn-glycerol-3-phosphate acyltransferase: 108473428, 108484770; lysocardiolipin and lysophospholipid acyltransferase: 108464007, 108480859; lysophospholipid acyltransferase: 108453439, 108476880, 108480751, 108483717, 108487943, 108489215; lysophosphatidic acid acyltransferase / lysophosphatidylinositol acyltransferase: 108454001, 108461949, 108469254; TAG lipase / steryl ester hydrolase / phospholipase A2 / LPA acyltransferase: 108464131.
* sn-Glycerol 3-phosphate <=> Glycerone phosphate. sn-Glycerol 3-phosphate + FAD <=> Glycerone phosphate + FADH2 (R00848, EC 1.1.5.3). Catalysed by glycerol-3-phosphate dehydrogenase: 108458456, 108484023.
* sn-Glycerol 3-phosphate => 1-Acyl-sn-glycerol 3-phosphate. sn-Glycerol 3-phosphate + Acyl-CoA <=> 1-Acyl-sn-glycerol 3-phosphate + CoA (R00851, EC 2.3.1.15). Catalysed by glycerol-3-phosphate O-acyltransferase: 108450168, 108464340, 108470134; glycerol-3-phosphate O-acyltransferase 3/4: 108458104, 108474662; glycerol-3-phosphate acyltransferase: 108457196, 108458344, 108458355, 108459589, 108459982, 108462720, 108463239, 108474034, 108486024, 108488897.
* CDP-glycerol => sn-Glycerol 3-phosphate. CDP-glycerol + H2O <=> CMP + sn-Glycerol 3-phosphate (R00855, EC 3.6.1.16). Catalysed by manganese-dependent ADP-ribose/CDP-alcohol diphosphatase: 108483804, 108486747.
* Acyl-CoA + sn-Glycerol 3-phosphate => 2-Acyl-sn-glycerol 3-phosphate. sn-Glycerol 3-phosphate + Acyl-CoA <=> 2-Acyl-sn-glycerol 3-phosphate + CoA (R06872, EC 2.3.1.198). Catalysed by glycerol-3-phosphate acyltransferase: 108457196, 108458344, 108458355, 108459589, 108459982, 108462720, 108463239, 108474034, 108486024, 108488897.
* Phosphatidylserine => 2-Acyl-sn-glycero-3-phosphoserine. Phosphatidylserine + H2O <=> 2-Acyl-sn-glycero-3-phosphoserine + Fatty acid (R04034, EC 3.1.1.32). Catalysed by phospholipase A1: 108462090, 108481631, 108482830; phospholipase A1: 108457659, 108469894, 108489408.
* 2-Acyl-sn-glycero-3-phosphocholine => sn-Glycero-3-phosphocholine. 2-Acyl-sn-glycero-3-phosphocholine + H2O <=> sn-Glycero-3-phosphocholine + Fatty acid (R02747, EC 3.1.1.5). Catalysed by lysophospholipase II: 108452104, 108457187, 108464453, 108483924, 108485734, 108488528.
* Phosphatidylethanolamine => Phosphatidate. Phosphatidylethanolamine + H2O <=> Ethanolamine + Phosphatidate (R02051, EC 3.1.4.4). Catalysed by phospholipase D1/2: 108450873, 108453753, 108459683, 108465824, 108466987, 108467620, 108472561, 108472652, 108473433, 108473621, 108478270, 108479386, 108480190, 108481929, 108483125, 108484051, 108485869, 108487029; phospholipase D3/4: 108469332, 108484788.
* Phosphatidylethanolamine => Ethanolamine phosphate + 1,2-Diacyl-sn-glycerol. Phosphatidylethanolamine + H2O <=> 1,2-Diacyl-sn-glycerol + Ethanolamine phosphate (R02052, EC 3.1.4.3). Catalysed by phospholipase C: 108451715, 108461152, 108472788, 108479828, 108480300, 108480409, 108487439.
* Ethanolamine phosphate => N-Methylethanolamine phosphate. S-Adenosyl-L-methionine + Ethanolamine phosphate <=> S-Adenosyl-L-homocysteine + N-Methylethanolamine phosphate (R02037, EC 2.1.1.103). Catalysed by phosphoethanolamine N-methyltransferase: 108457077, 108476664.
* N-Methylethanolamine phosphate => Phosphodimethylethanolamine. S-Adenosyl-L-methionine + N-Methylethanolamine phosphate <=> S-Adenosyl-L-homocysteine + Phosphodimethylethanolamine (R06868, EC 2.1.1.103). Catalysed by phosphoethanolamine N-methyltransferase: 108457077, 108476664.
* Phosphodimethylethanolamine => Choline phosphate. S-Adenosyl-L-methionine + Phosphodimethylethanolamine <=> S-Adenosyl-L-homocysteine + Choline phosphate (R06869, EC 2.1.1.103). Catalysed by phosphoethanolamine N-methyltransferase: 108457077, 108476664.
* Phosphatidylethanolamine => 1-Acyl-sn-glycero-3-phosphoethanolamine. Phosphatidylethanolamine + H2O <=> 1-Acyl-sn-glycero-3-phosphoethanolamine + Fatty acid (R02053, EC 3.1.1.4). Catalysed by secretory phospholipase A2: 108449944; TAG lipase / steryl ester hydrolase / phospholipase A2 / LPA acyltransferase: 108464131.
* sn-Glycero-3-phosphoethanolamine => Ethanolamine + sn-Glycerol 3-phosphate. sn-Glycero-3-phosphoethanolamine + H2O <=> Ethanolamine + sn-Glycerol 3-phosphate (R01470, EC 3.1.4.46). Catalysed by glycerophosphoryl diester phosphodiesterase: 108467421; glycerophosphodiester phosphodiesterase: 108470887, 108484687, 108489719.
* 1-Acyl-sn-glycero-3-phosphoethanolamine => Phosphatidylethanolamine. Phosphatidylethanolamine + CoA <=> 1-Acyl-sn-glycero-3-phosphoethanolamine + Acyl-CoA (R04480, EC 2.3.1.23). Catalysed by lysophospholipid acyltransferase: 108453439, 108476880, 108480751, 108483717, 108487943, 108489215.
* Phosphatidylethanolamine => 2-Acyl-sn-glycero-3-phosphoethanolamine. Phosphatidylethanolamine + H2O <=> 2-Acyl-sn-glycero-3-phosphoethanolamine + Fatty acid (R02054, EC 3.1.1.32). Catalysed by phospholipase A1: 108462090, 108481631, 108482830; phospholipase A1: 108457659, 108469894, 108489408.
* 2-Acyl-sn-glycero-3-phosphoethanolamine => sn-Glycero-3-phosphoethanolamine. 2-Acyl-sn-glycero-3-phosphoethanolamine + H2O <=> Fatty acid + sn-Glycero-3-phosphoethanolamine (R03417, EC 3.1.1.5). Catalysed by lysophospholipase II: 108452104, 108457187, 108464453, 108483924, 108485734, 108488528.
* Phosphatidylethanolamine => Phosphatidylserine. Phosphatidylethanolamine + L-Serine <=> Phosphatidylserine + Ethanolamine (R07376, EC 2.7.8.29). Catalysed by phosphatidylserine synthase 2: 108454295, 108476666.
* CDP-diacylglycerol => Phosphatidylglycerophosphate. CDP-diacylglycerol + sn-Glycerol 3-phosphate <=> CMP + Phosphatidylglycerophosphate (R01801, EC 2.7.8.5). Catalysed by CDP-diacylglycerol---glycerol-3-phosphate 3-phosphatidyltransferase: 108464260, 108484300.
* Phosphatidylglycerophosphate => Phosphatidylglycerol. Phosphatidylglycerophosphate + H2O <=> Phosphatidylglycerol + Orthophosphate (R02029, EC 3.1.3.27). Catalysed by phosphatidylglycerophosphatase: 108450405.
* Phosphatidylglycerol => 1,2-Diacyl-sn-glycerol + 1,2-Diacyl-sn-glycerol. Phosphatidylglycerol + H2O <=> 1,2-Diacyl-sn-glycerol + sn-Glycerol 3-phosphate (R02027, EC 3.1.4.3). Catalysed by phospholipase C: 108451715, 108461152, 108472788, 108479828, 108480300, 108480409, 108487439.
* CDP-diacylglycerol + Phosphatidylglycerol => Cardiolipin. Phosphatidylglycerol + CDP-diacylglycerol <=> Cardiolipin + CMP (R02030, EC 2.7.8.41). Catalysed by cardiolipin synthase (CMP-forming): 108484179.
* Monolysocardiolipin => Cardiolipin. Acyl-CoA + Monolysocardiolipin <=> CoA + Cardiolipin (R09037, EC 2.3.1.-). Catalysed by monolysocardiolipin acyltransferase: 108480604; lysocardiolipin and lysophospholipid acyltransferase: 108464007, 108480859.
* CDP-diacylglycerol => 1-Phosphatidyl-D-myo-inositol. CDP-diacylglycerol + myo-Inositol <=> CMP + 1-Phosphatidyl-D-myo-inositol (R01802, EC 2.7.8.11). Catalysed by CDP-diacylglycerol--inositol 3-phosphatidyltransferase: 108467025.
* 1-Acylglycerophosphoinositol => 1-Phosphatidyl-D-myo-inositol. Acyl-CoA + 1-Acylglycerophosphoinositol <=> CoA + 1-Phosphatidyl-D-myo-inositol (R09034, EC 2.3.1.-). Catalysed by lysocardiolipin and lysophospholipid acyltransferase: 108464007, 108480859; lysophospholipid acyltransferase: 108453439, 108476880, 108480751, 108483717, 108487943, 108489215; lysophosphatidic acid acyltransferase / lysophosphatidylinositol acyltransferase: 108454001, 108461949, 108469254.
* 1-Acyl-sn-glycero-3-phosphoserine => Phosphatidylserine. Acyl-CoA + 1-Acyl-sn-glycero-3-phosphoserine <=> CoA + Phosphatidylserine (R09035, EC 2.3.1.-). Catalysed by lysophospholipid acyltransferase: 108453439, 108476880, 108480751, 108483717, 108487943, 108489215.
* 1-Acyl-sn-glycero-3-phosphoglycerol => Phosphatidylglycerol. Acyl-CoA + 1-Acyl-sn-glycero-3-phosphoglycerol <=> CoA + Phosphatidylglycerol (R09036, EC 2.3.1.-). Catalysed by lysophosphatidylcholine acyltransferase / lyso-PAF acetyltransferase: 108450790, 108458161, 108474290, 108483318, 108484719; lysocardiolipin and lysophospholipid acyltransferase: 108464007, 108480859; lysophospholipid acyltransferase: 108453439, 108476880, 108480751, 108483717, 108487943, 108489215.
* L-Serine => Ethanolamine. L-Serine <=> Ethanolamine + CO2 (R12757, EC 4.1.1.-). Catalysed by serine decarboxylase: 108467118.

Modules complete in this genome:
* Phosphatidylethanolamine (PE) biosynthesis, ethanolamine => PE (M00092)
